# Glyoxylate and dicarboxylate metabolism - Nocardia seriolae
KEGG pathway nsr00630
Organism: Nocardia seriolae (Prokaryotes > Bacteria > Actinomycetota > Nocardia)
Derived from the reference map by orthology, which does not show that the pathway is active here.
Class: Metabolism > Carbohydrate metabolism

[Glyoxylate cycle (module M00012, complete in this genome)]
1. Acetyl-CoA + Oxaloacetate <=> Citrate. Citrate + CoA <=> Acetyl-CoA + H2O + Oxaloacetate (R00351, EC 2.3.3.1, 2.3.3.5). Catalysed by citrate synthase: NS506_07778, NS506_07781, gltA (NS506_06512).
2. Citrate <=> cis-Aconitate. Citrate <=> cis-Aconitate + H2O (R01325, EC 4.2.1.3). Catalysed by aconitate hydratase: acnA (NS506_04919).
3. cis-Aconitate <=> Isocitrate. Isocitrate <=> cis-Aconitate + H2O (R01900, EC 4.2.1.3). Catalysed by aconitate hydratase: acnA.
4. Isocitrate => Glyoxylate. Isocitrate <=> Succinate + Glyoxylate (R00479, EC 4.1.3.1). Catalysed by isocitrate/methylisocitrate lyase: aceA (NS506_00197).
5. Acetyl-CoA + Glyoxylate <=> (S)-Malate. (S)-Malate + CoA <=> Acetyl-CoA + H2O + Glyoxylate (R00472, EC 2.3.3.9). Catalysed by malate synthase: aceB (NS506_05267).
6. (S)-Malate <=> Oxaloacetate. (S)-Malate + NAD+ <=> Oxaloacetate + NADH + H+ (R00342, EC 1.1.1.37). Catalysed by malate dehydrogenase: NS506_05546.

[Propanoyl-CoA metabolism, propanoyl-CoA => succinyl-CoA (module M00741, complete in this genome)]
1. Propanoyl-CoA => (S)-Methylmalonyl-CoA. ATP + Propanoyl-CoA + HCO3- <=> ADP + Orthophosphate + (S)-Methylmalonyl-CoA (R01859, EC 6.4.1.3). Catalysed by acetyl-CoA/propionyl-CoA/long-chain acyl-CoA carboxylase, biotin carboxylase, biotin carboxyl carrier protein: NS506_07298; acetyl-CoA/propionyl-CoA carboxylase carboxyl transferase subunit: NS506_02998; propionyl-CoA/long-chain acyl-CoA carboxylase carboxyl transferase subunit: NS506_07303; acyl-CoA carboxylase epsilon subunit: NS506_07302.
2. (S)-Methylmalonyl-CoA => (R)-Methylmalonyl-CoA. (R)-Methylmalonyl-CoA <=> (S)-Methylmalonyl-CoA (R02765, EC 5.1.99.1). Catalysed by methylmalonyl-CoA/ethylmalonyl-CoA epimerase: NS506_07178.
3. (R)-Methylmalonyl-CoA <=> Succinyl-CoA (R00833, EC 5.4.99.2). Catalysed by methylmalonyl-CoA mutase: NS506_04858, NS506_04859.

[Further reactions]
  Acetyl-CoA => Acetoacetyl-CoA. 2 Acetyl-CoA <=> CoA + Acetoacetyl-CoA (R00238, EC 2.3.1.9). Catalysed by acetyl-CoA C-acetyltransferase: NS506_04035, NS506_04048, NS506_04050, NS506_05491, NS506_05493, NS506_01281, paaJ (NS506_01299), NS506_01302, NS506_00918, NS506_01055, NS506_07177, NS506_01756.
  (2S)-Ethylmalonyl-CoA <=> (2R)-Ethylmalonyl-CoA (R09979, EC 5.1.99.1). Catalysed by methylmalonyl-CoA/ethylmalonyl-CoA epimerase: NS506_07178.
  D-Ribulose 1,5-bisphosphate => 2-Phosphoglycolate + 3-Phospho-D-glycerate. D-Ribulose 1,5-bisphosphate + Oxygen <=> 3-Phospho-D-glycerate + 2-Phosphoglycolate (R03140, EC 4.1.1.39). Catalysed by ribulose-bisphosphate carboxylase large chain: rbcL (NS506_04565); ribulose-bisphosphate carboxylase small chain: rbcS (NS506_04566).
  2-Phosphoglycolate => Glycolate. 2-Phosphoglycolate + H2O <=> Glycolate + Orthophosphate (R01334, EC 3.1.3.18). Catalysed by phosphoglycolate phosphatase: NS506_00265.
  Glycolate + Oxygen <=> Glyoxylate + Hydrogen peroxide (R00475, EC 1.1.3.15). Catalysed by glycolate dehydrogenase FAD-linked subunit: NS506_07278.
  Hydrogen peroxide => Oxygen. 2 Hydrogen peroxide <=> Oxygen + 2 H2O (R00009, EC 1.11.1.6). Catalysed by catalase: katE (NS506_00969).
  Glycine => L-Serine. 5,10-Methylenetetrahydrofolate + Glycine + H2O <=> Tetrahydrofolate + L-Serine (R00945, EC 2.1.2.1). Catalysed by glycine hydroxymethyltransferase: glyA (NS506_01825).
  Glycine => Ammonia. Glycine + Tetrahydrofolate + NAD+ <=> 5,10-Methylenetetrahydrofolate + Ammonia + CO2 + NADH + H+ (R01221, EC 1.4.1.27). Catalysed by glycine cleavage system P protein (glycine dehydrogenase): gldC (NS506_05348); dihydrolipoyl dehydrogenase: NS506_03143, pdhD (NS506_00253); glycine cleavage system T protein (aminomethyltransferase): gcvT (NS506_03244); glycine cleavage system H protein: NS506_05353.
  2-Oxoglutarate + Glyoxylate => 2-Hydroxy-3-oxoadipate. 2-Hydroxy-3-oxoadipate + CO2 <=> 2-Oxoglutarate + Glyoxylate (R00474, EC 2.2.1.5). Catalysed by multifunctional 2-oxoglutarate metabolism enzyme: NS506_02005.
  Glycolate => Glyoxylate. Glycolate + Acceptor <=> Glyoxylate + Reduced acceptor (R00476, EC 1.1.99.14). Catalysed by glycolate dehydrogenase FAD-linked subunit: NS506_07278.
  L-Glutamate => L-Glutamine. ATP + L-Glutamate + Ammonia <=> ADP + Orthophosphate + L-Glutamine (R00253, EC 6.3.1.2). Catalysed by glutamine synthetase: glnA (NS506_03127), NS506_03151, NS506_03831, NS506_05106.
  Hydroxypyruvate <=> 2-Hydroxy-3-oxopropanoate (R01394, EC 5.3.1.22). Catalysed by hydroxypyruvate isomerase: NS506_04284.
  D-Glycerate => 2-Phospho-D-glycerate. D-Glycerate + ATP <=> 2-Phospho-D-glycerate + ADP (R08572, EC 2.7.1.165). Catalysed by glycerate 2-kinase: NS506_04286, glxK (NS506_01008).
  Acetate => Acetyl-CoA. ATP + Acetate + CoA <=> AMP + Diphosphate + Acetyl-CoA (R00235, EC 6.2.1.1). Catalysed by acetyl-CoA synthetase: NS506_03408, NS506_03409, NS506_04410, acsS (NS506_00386), NS506_02708.
  4-Hydroxy-2-oxoglutarate <=> Pyruvate + Glyoxylate (R00470, EC 4.1.3.42). Catalysed by 2-dehydro-3-deoxyphosphogluconate aldolase / (4S)-4-hydroxy-2-oxoglutarate aldolase: NS506_03642.
  N-Formylderivatives => Formate. 10-Formyltetrahydrofolate + H2O <=> Formate + Tetrahydrofolate (R00944, EC 3.5.1.10). Catalysed by formyltetrahydrofolate deformylase: purU (NS506_00186).
  meso-Tartaric acid <=> 2-Hydroxy-3-oxosuccinate. meso-Tartaric acid + NAD+ <=> 2-Hydroxy-3-oxosuccinate + NADH + H+ (R02545, EC 1.1.1.93). Catalysed by tartrate dehydrogenase/decarboxylase / D-malate dehydrogenase: ttuC (NS506_03783).
  (R,R)-Tartaric acid <=> 2-Hydroxy-3-oxosuccinate. (R,R)-Tartaric acid + NAD+ <=> 2-Hydroxy-3-oxosuccinate + NADH + H+ (R06180, EC 1.1.1.93). Catalysed by tartrate dehydrogenase/decarboxylase / D-malate dehydrogenase: ttuC.

[Modules complete in this genome]
  Glyoxylate cycle (M00012)
  Propanoyl-CoA metabolism, propanoyl-CoA => succinyl-CoA (M00741)
  Glycine cleavage system (M00621)
